293424.17 (emmamglass/bacterialvaginosis_interactions): Phenylalanine, tyrosine and tryptophan biosynthesis
Organism: uncultured Gardnerella sp.
14 reactions and 12 genes.
The model file names no subsystems; reactions are grouped by the subsystem or pathway that their identifiers have in BiGG, VMH, KEGG or MetaCyc, so a group may be only a fragment of its pathway.
Identifiers like vbr:A6E01_16510 are KEGG genes, often of other species, which seem to stand in for this genome's matching genes.

1. L-Arogenate hydro-lyase (decarboxylating), EC 4.2.1.51, 4.2.1.91
   Pretyrosine + H+ → L-Phenylalanine + H2O + CO2  (cytosol)
   Genes: vbr:A6E01_16510 or bbay:A4V04_08065 or vow:A9237_17550

2. Shikimate 5-Dehydrogenase, EC 1.1.1.25, 1.1.1.282
   Shikimate + NADP ⇌ 3-Dehydroshikimate + NADPH + H+  (cytosol)
   Genes: gva:HMPREF0424_0911

3. 3-DEHYDROQUINATE-DEHYDRATASE-RXN, EC 4.2.1.10
   5-Dehydroquinate ⇌ H2O + 3-Dehydroshikimate  (cytosol)
   Genes: gva:HMPREF0424_0381

4. Dahpsyn-Rxn.N, EC 2.5.1.54, 4.1.2.15
   H2O + Phosphoenolpyruvate + D-Erythrose4-phosphate → DAHP + Phosphate  (cytosol)
   Genes: gva:HMPREF0424_0218

5. 3-Dehydroquinate-Synthase-Rxn.D, EC 4.2.3.4
   DAHP → 5-Dehydroquinate + Phosphate  (cytosol)
   Genes: gva:HMPREF0424_0380

6. ATP:shikimate 3-phosphotransferase, EC 2.7.1.71
   ATP + Shikimate ⇌ ADP + H+ + 3-phosphoshikimate  (cytosol)
   Genes: gva:HMPREF0424_0380

7. 3-Phosphoshikimate 1-Carboxyvinyltransferase, EC 2.5.1.19
   3-phosphoshikimate + Phosphoenolpyruvate → 5-O--1-Carboxyvinyl-3-phosphoshikimate + Phosphate  (cytosol)
   Genes: gva:HMPREF0424_0622

8. Chorismate Synthase, EC 4.2.3.5
   5-O--1-Carboxyvinyl-3-phosphoshikimate → Phosphate + Chorismate  (cytosol)
   Genes: gva:HMPREF0424_0379

9. Chorismate Mutase, EC 5.4.99.5
   Chorismate → Prephenate  (cytosol)
   Genes: gva:HMPREF0424_0113

10. Prephenate Dehydratase, EC 4.2.1.51, 4.2.1.91
   Prephenate + H+ → H2O + CO2 + Phenylpyruvate  (cytosol)
   Genes: vbr:A6E01_16510 or bbay:A4V04_08065 or vow:A9237_17550

11. Prephenate Dehydrogenase, EC 1.3.1.12
   NAD + Prephenate → NADH + CO2 + p-hydroxyphenylpyruvate  (cytosol)
   Genes: gva:HMPREF0424_0483

12. ANPRT, EC 2.4.2.18
   Anthranilate + PRPP → N-5-phosphoribosyl-anthranilate + PPi + H+  (cytosol)
   Genes: daa:AKL17_1428

13. N-(5-Phospho-beta-D-ribosyl)anthranilate ketol-isomerase, EC 5.3.1.24
   N-5-phosphoribosyl-anthranilate ⇌ 1-(2-carboxyphenylamino)-1-deoxyribulose 5-phosphate  (cytosol)

14. 1-(2-Carboxyphenylamino)-1-Deoxy-D-Ribulose-5-Phosphate Carboxy-Lyase(Cyclizing), EC 4.1.1.48
   1-(2-carboxyphenylamino)-1-deoxyribulose 5-phosphate + H+ → H2O + CO2 + Indoleglycerol phosphate  (cytosol)

Genes: vbr:A6E01_16510, bbay:A4V04_08065, vow:A9237_17550, gva:HMPREF0424_0622, gva:HMPREF0424_0911, gva:HMPREF0424_0218, gva:HMPREF0424_0483, gva:HMPREF0424_0380, gva:HMPREF0424_0379, daa:AKL17_1428, gva:HMPREF0424_0113, gva:HMPREF0424_0381